# Vang0013ss00590 targets

Organism: Vigna angularis
Source: PlantRegMap
Method: promoter motif matches that lie in conserved elements or pass the FunTFBS conservation filter

Targets with a functional binding site (FunTFBS) (93):
Vang0002ss00660, Vang0002ss02170, Vang0005s01890, Vang0010ss02240, Vang0010ss02300, Vang0017s01020, Vang0021ss02510, Vang0022ss03390, Vang0022ss04480, Vang0029ss00800, Vang0039ss01800, Vang0041ss00660, Vang0064ss00270, Vang0065s00110, Vang0066ss00290, Vang0069ss00350, Vang0069ss00580, Vang0109s00240, Vang0145s00620, Vang0145s00760, Vang0182s00660, Vang01g01890, Vang01g03730, Vang01g04960, Vang01g06730,
Vang01g11940, Vang01g16610, Vang01g18780, Vang0228s00300, Vang0291s00190, Vang0295s00130, Vang02g01020, Vang02g01840, Vang02g07100, Vang02g07900, Vang02g08630, Vang0304s00130, Vang0304s00150, Vang0304s00220, Vang03g00550, Vang03g05210, Vang03g05670, Vang03g06010, Vang03g06180, Vang03g09480, Vang03g09900, Vang03g11620, Vang03g13350, Vang03g17830, Vang04g00580,
Vang04g01000, Vang04g04060, Vang04g07500, Vang04g07870, Vang04g08690, Vang04g11100, Vang04g14480, Vang05g00110, Vang05g04190, Vang05g05570, Vang05g08150, Vang05g09430, Vang05g10600, Vang06g04710, Vang06g05680, Vang06g12080, Vang06g12780, Vang07g00080, Vang07g00230, Vang07g00570, Vang07g02420, Vang0863s00010, Vang0868s00050, Vang0869s00020, Vang08g00030,
Vang08g00590, Vang08g02060, Vang09g02620, Vang09g03140, Vang09g05910, Vang10g02730, Vang10g03200, Vang11g02920, Vang11g04320, Vang11g05920, Vang11g09060, Vang11g11310, Vang11g11430, Vang11g11530, Vang11g12550, Vang11g15850, Vang11g16400, Vang11g17010

Targets with a motif in a conserved element (192):
Vang0002ss00040, Vang0004ss00090, Vang0005s00080, Vang0010ss00310, Vang0010ss01690, Vang0010ss01700, Vang0010ss03200, Vang0011ss00010, Vang0011ss00020, Vang0013ss00130, Vang0022ss00140, Vang0022ss00750, Vang0022ss03130, Vang0022ss04370, Vang0026ss00420, Vang0027ss00210, Vang0027ss00780, Vang0029ss00050, Vang0033ss01240, Vang0033ss01720, Vang0038s00670, Vang0039ss00440, Vang0039ss01290, Vang0041ss00540, Vang0051s00280,
Vang0051s00530, Vang0057s00240, Vang0057s00280, Vang0057ss00910, Vang0063ss00540, Vang0066ss00180, Vang0069ss00010, Vang0069ss00370, Vang0069ss00420, Vang0069ss00560, Vang0071ss00990, Vang0076s00050, Vang0084s00360, Vang0084s00440, Vang0087s00250, Vang0109s00170, Vang0121s00660, Vang0121s00710, Vang0126s00090, Vang0126s00150, Vang0134s00110, Vang0159s00550, Vang0172s00520, Vang0174s00370, Vang01g00140,
Vang01g00680, Vang01g01100, Vang01g02660, Vang01g03530, Vang01g04680, Vang01g05620, Vang01g05640, Vang01g06770, Vang01g08370, Vang01g08620, Vang01g09500, Vang01g10660, Vang01g11820, Vang01g12990, Vang01g15440, Vang0206s00330, Vang0221s00140, Vang02g00880, Vang02g04040, Vang02g07210, Vang02g09460, Vang02g10960, Vang02g10970, Vang02g12780, Vang02g12790,
Vang0308s00020, Vang0346s00090, Vang03g00240, Vang03g01410, Vang03g01800, Vang03g05310, Vang03g06160, Vang03g07360, Vang03g07650, Vang03g12960, Vang03g14370, Vang03g17510, Vang0449s00030, Vang04g00350, Vang04g00920, Vang04g01230, Vang04g01330, Vang04g02250, Vang04g05770, Vang04g07080, Vang04g08480, Vang04g08800, Vang04g10470, Vang04g12840, Vang04g16620,
Vang04g17060, Vang04g17270, Vang0505s00110, Vang0537s00070, Vang0538s00050, Vang0562s00070, Vang0575s00010, Vang05g00010, Vang05g03120, Vang05g03220, Vang05g04040, Vang0665s00010, Vang0678s00010, Vang0678s00030, Vang0678s00040, Vang0692s00060, Vang06g02440, Vang06g02750, Vang06g04770, Vang06g05350, Vang06g06670, Vang06g08630, Vang06g09650, Vang06g10270, Vang06g11800,
Vang06g12660, Vang06g13420, Vang06g14470, Vang06g14610, Vang06g14640, Vang06g14800, Vang06g16210, Vang06g16260, Vang06g17280, Vang06g18070, Vang06g18250, Vang06g22370, Vang06g25530, Vang06g25810, Vang0733s00020, Vang0771s00010, Vang07g00030, Vang07g00380, Vang07g01350, Vang07g04070, Vang07g04540, Vang07g05620, Vang07g06810, Vang07g07880, Vang0868s00010,
Vang0897s00070, Vang08g00350, Vang08g03200, Vang08g03490, Vang08g04770, Vang0907s00020, Vang0977s00020, Vang0995s00030, Vang09g00110, Vang09g00760, Vang09g02420, Vang09g02440, Vang09g02470, Vang09g02540, Vang09g03170, Vang09g05350, Vang09g06230, Vang09g07130, Vang10g03370, Vang10g03400, Vang10g04320, Vang10g05080, Vang10g05120, Vang10g07130, Vang11g01600,
Vang11g02030, Vang11g03630, Vang11g06600, Vang11g08310, Vang11g09010, Vang11g10120, Vang11g10410, Vang11g11230, Vang11g12120, Vang11g12460, Vang11g13540, Vang11g13750, Vang11g14020, Vang11g14640, Vang11g16070, Vang11g17800, Vang1384s00010
